Serotonin biosynthesis in Lynx pardinus

Class: Aromatic compound metabolism. Proteins placed by automatic annotation (unreviewed entries).

Sub-pathway: serotonin from L-tryptophan
Step 1 of 2: tryptophan 5-monooxygenase (EC 1.14.16.4). Genes: LYPA_23C005157 (A0A485N7U0), LYPA_23C010677 (A0A485PE36)
  (6R)-L-erythro-5,6,7,8-tetrahydrobiopterin + L-tryptophan + O2 = 5-hydroxy-L-tryptophan + (4aS,6R)-4a-hydroxy-L-erythro-5,6,7,8-tetrahydrobiopterin [RHEA:16709]
